XMP biosynthesis via salvage pathway in Bifidobacterium mellis

Class: Purine metabolism. Proteins placed by automatic annotation (unreviewed entries).

Sub-pathway: XMP from xanthine
Step 1 of 1: xanthine phosphoribosyltransferase (EC 2.4.2.22). Genes: xpt (JF70_08870, A0A0F4KU58)
  XMP + diphosphate = xanthine + 5-phospho-alpha-D-ribose 1-diphosphate [RHEA:10800]
